MapMan bin: Protein biosynthesis > organelle machinery > translation termination > ribosome recycling factor (RRF)
Species: Hordeum vulgare
Database: MapMan bin assignment (PLAZA 5.0)
Identifier: 17.7.5.3
Parent bin: Protein biosynthesis > organelle machinery > translation termination

Genes assigned to this bin (2):
- Horvu_MOREX_2H01G259100
- Horvu_MOREX_2H01G511400
